Acetyl-CoA biosynthesis in Shouchella lehensis G1

Class: Metabolic intermediate biosynthesis. Proteins placed by automatic annotation (unreviewed entries).

Sub-pathway: acetyl-CoA from acetate
Step 1 of 2: acetate kinase (EC 2.7.2.1). Genes: ackA (BleG1_2733, A0A060M413)
  acetate + ATP = acetyl phosphate + ADP [RHEA:11352]
